A KEGG organism pathway
Organism: Cyprinodon tularosa (White Sands pupfish) (Eukaryotes > Animals > Fishes > other Teleostei)
Derived from the reference map by orthology, which does not show that the pathway is active here.

[Interactions and regulation (reference wiring, genes placed by orthology)]
sec13/sec31b/sec31a binds sec23b group (sec23b, sec23a, sec24d, sec24a, sec24c, sec24b, si:dkey-13n15.2) and sar1aa/sar1b/sar1ab.
preb activates sar1aa/sar1b/sar1ab.
ero1a/ero1b activates p4hb group (p4hb, pdia4, pdia6, txndc5).
bcap31 binds the complex of ssr1 group (ssr1, ssr2, ssr3, ssr4, 119795534 [SSR1]) + sec61a1a group (sec61a1a, sec61b, sec61g, 119790253 [SEC61A]).
119787405 [SVIP] inhibits ubxn1 group (ubxn1, ubxn4, ubxn2a, ubxn6, nsfl1c) and nploc4.
119787405 [SVIP] binds vcp/zgc:136908.
ubxn1 group binds vcp/zgc:136908.
nploc4 binds vcp/zgc:136908 and ufd1l.
eif2ak3 activates eif2s1b by phosphorylation.
eif2ak3 activates nfe2l2a/nfe2.
eif2s1b activates atf4b/atf4a.
atf4b/atf4a activates ddit3.
ddit3 inhibits bcl2b/119782733 [BCL2].
nfe2l2a/nfe2 activates ddit3.
wfs1a/wfs1b inhibits atf6/atf6b.
atf6/atf6b activates ddit3.
ern2/119798336 [ERN1] activates traf2b/119775800 [TRAF2]/119788282 [TRAF2] and xbp1.
traf2b/119775800 [TRAF2]/119788282 [TRAF2] activates map3k5/si:ch211-1i11.3.
map3k5/si:ch211-1i11.3 activates map2k7.
map2k7 activates mapk10 group (mapk10, mapk8a, mapk9, 119795289 [JNK]).
xbp1 activates ddit3.
bcl2b/119782733 [BCL2] inhibits zgc:153993/119778850 [BAX]/119778851 [BAX].
zgc:153993/119778850 [BAX]/119778851 [BAX] activates capn1b group (capn1b, capn1, 119778526 [CAPN1], 119797784 [CAPN1], 119785494 [CAPN2], 119785503 [CAPN2], 119797741 [CAPN2], 119797749 [CAPN2]).

[Genes]
ost4 (119784165): dolichyl-diphosphooligosaccharide---protein glycosyltransferase subunit 4 [K00730]
mogs (119796264): mannosyl-oligosaccharide glucosidase [K01228; EC 3.2.1.106]
man1a2 (119774516): mannosyl-oligosaccharide 1,2-alpha-mannosidase IB [K01230; EC 3.2.1.113]
man1a1 (119774947): mannosyl-oligosaccharide 1,2-alpha-mannosidase IA [K01230; EC 3.2.1.113]
119777460: mannosyl-oligosaccharide 1,2-alpha-mannosidase IA [K01230; EC 3.2.1.113]
119778526: calpain-2 catalytic subunit-like [K01367; EC 3.4.22.52]
capn1b (119785525): calpain-1 catalytic subunit b [K01367; EC 3.4.22.52]
capn1 (119787455): calpain-1 catalytic subunit [K01367; EC 3.4.22.52]
119797784: calpain-1 catalytic subunit-like [K01367; EC 3.4.22.52]
ngly1 (119777430): peptide-N(4)-(N-acetyl-beta- glucosaminyl)asparagine amidase [K01456; EC 3.5.1.52]
zgc:153993 (119777841): apoptosis regulator BAX [K02159]
119778850: apoptosis regulator BAX [K02159]
119778851: apoptosis regulator BAX [K02159]
119782733: apoptosis regulator Bcl-2-like [K02161]
bcl2b (119795680): apoptosis regulator Bcl-2 [K02161]
skp1 (119797962): S-phase kinase-associated protein 1 [K03094]
119775800: TNF receptor-associated factor 2-like isoform X1 [K03173; EC 2.3.2.27]
119788282: TNF receptor-associated factor 2-like [K03173; EC 2.3.2.27]
traf2b (119794722): TNF receptor-associated factor 2 [K03173; EC 2.3.2.27]
eif2s1b (119799286): translation initiation factor 2 subunit 1 [K03237]
hsc70 (119775534): heat shock cognate 71 kDa protein [K03283]
hspa8 (119777618): heat shock cognate 71 kDa protein [K03283]
119778474: heat shock 70 kDa protein 1-like [K03283]
hspa1b (119782209): LOW QUALITY PROTEIN: heat shock 70 kDa protein 1B [K03283]
hspa8b (119795401): heat shock protein family A (Hsp70) member 8b [K03283]
119795932: heat shock 70 kDa protein 1 [K03283]
119795933: heat shock 70 kDa protein 1-like [K03283]
119791678: cullin-1 isoform X1 [K03347]
119785494: calpain-2 catalytic subunit-like [K03853; EC 3.4.22.53]
119785503: calpain-2 catalytic subunit-like isoform X1 [K03853; EC 3.4.22.53]
119797741: calpain-2 catalytic subunit-like [K03853; EC 3.4.22.53]
119797749: calpain-2 catalytic subunit-like [K03853; EC 3.4.22.53]
rbx1 (119799435): E3 ubiquitin-protein ligase RBX1 [K03868; EC 2.3.2.32]
hsp90aa1.2 (119794779): heat shock protein 90, alpha (cytosolic), class A member 1, tandem duplicate 2 [K04079]
hsp90aa1.1 (119794780): heat shock protein HSP 90-alpha 1 [K04079]
hsp90ab1 (119799283): heat shock protein HSP 90-beta [K04079]
atf4b (119771569): cyclic AMP-dependent transcription factor ATF-4 [K04374]
atf4a (119796308): cyclic AMP-dependent transcription factor ATF-4 [K04374]
map3k5 (119778360): mitogen-activated protein kinase kinase kinase 5 [K04426; EC 2.7.11.25]
si:ch211-1i11.3 (119793951): mitogen-activated protein kinase kinase kinase 5 [K04426; EC 2.7.11.25]
map2k7 (119775517): dual specificity mitogen-activated protein kinase kinase 7 isoform X1 [K04431; EC 2.7.12.2]
mapk10 (119776529): mitogen-activated protein kinase 10 isoform X1 [K04440; EC 2.7.11.24]
mapk8a (119790706): mitogen-activated protein kinase 8 isoform X1 [K04440; EC 2.7.11.24]
mapk9 (119792465): mitogen-activated protein kinase 9 isoform X1 [K04440; EC 2.7.11.24]
119795289: mitogen-activated protein kinase 8 isoform X1 [K04440; EC 2.7.11.24]
ddit3 (119790950): DNA damage-inducible transcript 3 [K04452]
ubqln4 (119785882): ubiquilin-4 [K04523]
119796779: ubiquilin-1-like [K04523]
ube2j2 (119791798): ubiquitin-conjugating enzyme E2 J2 [K04554; EC 2.3.2.23]
ube2g2 (119777377): ubiquitin-conjugating enzyme E2 G2 [K04555; EC 2.3.2.23]
prkn (119791950): E3 ubiquitin-protein ligase parkin isoform X1 [K04556; EC 2.3.2.31]
ssr4 (119782267): translocon-associated protein subunit delta [K04571]
ganab (119784494): neutral alpha-glucosidase AB isoform X1 [K05546; EC 3.2.1.207]
nfe2l2a (119780246): nuclear factor erythroid 2-related factor 2 [K05638]
nfe2 (119785045): nuclear factor erythroid 2-related factor 2 [K05638]
ube2d2 (119778420): ubiquitin-conjugating enzyme E2 D2 [K06689; EC 2.3.2.23]
119779712: ubiquitin-conjugating enzyme E2 D2-like isoform X1 [K06689; EC 2.3.2.23]
ube2d4 (119783948): ubiquitin-conjugating enzyme E2 D4 [K06689; EC 2.3.2.23]
119784551: ubiquitin-conjugating enzyme E2 2-like [K06689; EC 2.3.2.23]
119789101: ubiquitin-conjugating enzyme E2 D4-like [K06689; EC 2.3.2.23]
stt3a (119775624): dolichyl-diphosphooligosaccharide--protein glycosyltransferase subunit STT3A [K07151; EC 2.4.99.18]
stt3b (119778005): dolichyl-diphosphooligosaccharide--protein glycosyltransferase subunit STT3B [K07151; EC 2.4.99.18]
sec61g (119784617): protein transport protein Sec61 subunit gamma [K07342]
mbtps2 (119787336): membrane-bound transcription factor site-2 protease [K07765; EC 3.4.24.85]
sar1aa (119774938): GTP-binding protein SAR1b [K07953; EC 3.6.5.-]
sar1b (119786901): GTP-binding protein SAR1b [K07953; EC 3.6.5.-]
sar1ab (119788582): secretion associated, Ras related GTPase 1Ab [K07953; EC 3.6.5.-]
canx (119784546): calnexin [K08054]
pdia3 (119777301): protein disulfide-isomerase A3 [K08056; EC 5.3.4.1]
119778083: protein disulfide-isomerase A3-like [K08056; EC 5.3.4.1]
calr (119780872): calreticulin [K08057]
calr3b (119785212): calreticulin [K08057]
prkcsh (119785366): protein kinase C substrate 80K-H [K08288]
119794366: protein kinase C substrate 80K-H [K08288]
mbtps1 (119796810): membrane-bound transcription factor site-1 protease isoform X1 [K08653; EC 3.4.21.112]
ern2 (119783668): serine\/threonine-protein kinase\/endoribonuclease IRE1 [K08852; EC 2.7.11.1, 3.1.26.-]
119798336: serine\/threonine-protein kinase\/endoribonuclease IRE1-like [K08852; EC 2.7.11.1, 3.1.26.-]
eif2ak3 (119796208): eukaryotic translation initiation factor 2-alpha kinase 3 [K08860; EC 2.7.11.1]
xbp1 (119788772): X box-binding protein 1 [K09027]
atf6b (119779916): cyclic AMP-dependent transcription factor ATF-6 beta [K09049]
atf6 (119797482): cyclic AMP-dependent transcription factor ATF-6 alpha [K09054]
sec61b (119787288): protein transport protein Sec61 subunit beta [K09481]
hspa4l (119771438): heat shock protein 110kDa [K09485]
hyou1 (119777982): hypoxia up-regulated 1 [K09486]
hsp90b1 (119789443): heat shock protein 90kDa beta [K09487]
hspa5 (119794535): endoplasmic reticulum chaperone BiP [K09490; EC 5.6.1.10]
dnaja1 (119774727): dnaJ homolog subfamily A member 1 [K09502]
dnaja2b (119772431): DnaJ homolog subfamily A member 2 [K09503]
119773825: DnaJ homolog subfamily A member 2 [K09503]
dnajb1a (119794877): DnaJ homolog subfamily B member 1 [K09507]
dnajb1b (119798029): DnaJ homolog subfamily B member 1 [K09507]
dnajb2 (119788732): DnaJ homolog subfamily B member 2 [K09508]
dnajb11 (119775286): DnaJ homolog subfamily B member 11 [K09517]
dnajb12b (119774886): DnaJ homolog subfamily B member 12 [K09518]
dnajb12a (119788534): DnaJ homolog subfamily B member 12 [K09518]
dnajc1 (119778728): DnaJ homolog subfamily C member 1 [K09521]
dnajc3b (119773360): DnaJ homolog subfamily C member 3 [K09523]
dnajc3a (119793921): DnaJ homolog subfamily C member 3 [K09523]
119778953: DnaJ homolog subfamily C member 5 [K09525]
dnajc5gb (119792806): DnaJ homolog subfamily C member 5 [K09525]
dnajc5ga (119795906): DnaJ homolog subfamily C member 5 [K09525]
dnajc5ab (119799418): DnaJ homolog subfamily C member 5 [K09525]
dnajc5aa (119799473): DnaJ homolog subfamily C member 5 [K09525]
dnajc10 (119788241): dnaJ homolog subfamily C member 10 isoform X1 [K09530; EC 1.8.4.-]
sec63 (119788358): translocation protein SEC63 [K09540]
cryaa (119772551): crystallin, alpha A [K09541]
hspb6 (119775537): heat shock protein beta-6 [K09542]
119775867: alpha-crystallin B chain-like [K09542]
bag1 (119781298): BAG family molecular chaperone regulator 1 [K09555]
bag2 (119790722): BCL2-associated athanogene 2 [K09556]
stub1 (119793784): E3 ubiquitin-protein ligase CHIP [K09561; EC 2.3.2.27]
hspbp1 (119781678): hsp70-interacting protein [K09562]
p4hb (119779338): protein disulfide-isomerase [K09580; EC 5.3.4.1]
pdia4 (119773501): protein disulfide-isomerase A4 [K09582; EC 5.3.4.1]
pdia6 (119779149): protein disulfide-isomerase A6 [K09584; EC 5.3.4.1]
lman1 (119776588): protein ERGIC-53 [K10080]
lman2 (119790086): vesicular integral-membrane protein VIP36 isoform X1 [K10082]
edem1 (119775080): ER degradation enhancer, mannosidase alpha-like 1 [K10084]
edem2 (119778912): ER degradation enhancer, mannosidase alpha-like 2 [K10085]
edem3 (119779396): ER degradation enhancer, mannosidase alpha-like 3 [K10086]
si:ch211-282j22.3 (119782624): ER degradation enhancer, mannosidase alpha-like 3 [K10086]
os9 (119776670): protein OS-9 [K10088]
fbxo2 (119791454): F-box only protein 2 [K10099]
119782006: F-box only protein 6-like isoform X1 [K10100]
119782044: F-box only protein 6-like isoform X1 [K10100]
119782045: F-box only protein 44-like [K10100]
119773251: ubiquitin-conjugating enzyme E2 G1-like isoform X1 [K10575; EC 2.3.2.23]
ube2g1a (119794487): ubiquitin-conjugating enzyme E2 G1a [K10575; EC 2.3.2.23]
ube2j1 (119773542): ubiquitin-conjugating enzyme E2 J1 [K10578; EC 2.3.2.23]
ube4b (119797052): ubiquitin conjugation factor E4 B isoform X1 [K10597; EC 2.3.2.27]
syvn1 (119797274): E3 ubiquitin-protein ligase synoviolin [K10601; EC 2.3.2.27]
119780836: E3 ubiquitin-protein ligase AMFR-like [K10636; EC 2.3.2.36]
119786017: E3 ubiquitin-protein ligase MARCHF6-like [K10661; EC 2.3.2.27]
119793324: E3 ubiquitin-protein ligase MARCHF6-like [K10661; EC 2.3.2.27]
rnf5 (119778040): E3 ubiquitin-protein ligase RNF5 [K10666; EC 2.3.2.27]
rnf185 (119788982): E3 ubiquitin-protein ligase RNF185 [K10666; EC 2.3.2.27]
119772705: UV excision repair protein RAD23 homolog A-like [K10839]
rad23b (119789837): UV excision repair protein RAD23 homolog B [K10839]
ero1a (119772396): ERO1-like protein alpha [K10950; EC 1.8.4.-]
sec61a1a (119776684): protein transport protein Sec61 subunit alpha-like 1 [K10956]
119790253: protein transport protein Sec61 subunit alpha-like 1 [K10956]
ero1b (119776277): ERO1-like protein beta [K10976; EC 1.8.4.-]
derl1 (119786284): Derlin-1 [K11519]
uggt1 (119775447): UDP-glucose:glycoprotein glucosyltransferase [K11718; EC 2.4.1.-]
uggt2 (119793918): UDP-glucose:glycoprotein glucosyltransferase [K11718; EC 2.4.1.-]
atxn3 (119771436): ataxin-3 isoform X1 [K11863; EC 3.4.22.-]
sec62 (119787868): translocation protein SEC62 [K12275]
rpn1 (119789658): dolichyl-diphosphooligosaccharide---protein glycosyltransferase subunit 1 (ribophorin I) [K12666]
rpn2 (119785999): dolichyl-diphosphooligosaccharide---protein glycosyltransferase subunit 2 (ribophorin II) [K12667]
dad1 (119793308): dolichyl-diphosphooligosaccharide---protein glycosyltransferase subunit DAD1/OST2 [K12668]
ddost (119792064): dolichyl-diphosphooligosaccharide---protein glycosyltransferase subunit DDOST/WBP1 [K12670]
ssr1 (119788007): translocon-associated protein subunit alpha isoform X1 [K13249]
119795534: translocon-associated protein subunit alpha-like [K13249]
ssr2 (119784045): translocon-associated protein subunit beta [K13250]
ssr3 (119783838): translocon-associated protein subunit gamma [K13251]
vcp (119786555): transitional endoplasmic reticulum ATPase [K13525]
zgc:136908 (119798052): zgc:136908 [K13525]
yod1 (119787390): ubiquitin thioesterase OTU1 [K13719; EC 3.1.2.-]
txndc5 (119796926): thioredoxin domain-containing protein 5 [K13984; EC 5.3.4.1]
derl2 (119780593): Derlin-2/3 [K13989]
119797457: Derlin-2/3 [K13989]
ckap4 (119789353): cytoskeleton-associated protein 4 [K13999]
rrbp1a (119797708): ribosome-binding protein 1 [K14000]
sil1 (119777237): nucleotide exchange factor SIL1 [K14001]
preb (119792172): prolactin regulatory element-binding protein [K14003]
sec13 (119797221): protein SEC13 homolog [K14004]
sec31b (119774922): protein transport protein Sec31A isoform X1 [K14005]
sec31a (119784763): protein transport protein Sec31A isoform X1 [K14005]
sec23b (119787088): protein transport protein Sec23B [K14006]
sec23a (119793671): protein transport protein Sec23A [K14006]
sec24d (119771479): protein transport protein Sec24D isoform X1 [K14007]
sec24a (119786898): protein transport protein Sec24A isoform X1 [K14007]
si:dkey-13n15.2 (119788479): protein transport protein Sec24C [K14007]
sec24c (119793607): protein transport protein Sec24C [K14007]
sec24b (119798734): protein transport protein Sec24B isoform X1 [K14007]
erlec1 (119790764): endoplasmic reticulum lectin 1 [K14008]
bcap31 (119773995): B-cell receptor-associated protein 31 [K14009]
zgc:113278 (119774079): translocating chain-associated membrane protein 1 [K14010]
tram1 (119785246): translocating chain-associated membrane protein 1 [K14010]
ubxn6 (119790036): UBX domain-containing protein 6 [K14011]
nsfl1c (119775526): NSFL1 cofactor p47 isoform X1 [K14012]
119787405: small VCP/p97-interacting protein [K14014]
nploc4 (119775969): nuclear protein localization protein 4 [K14015]
ufd1l (119778134): ubiquitin fusion degradation protein 1 [K14016]
plaa (119776394): phospholipase A-2-activating protein [K14018]
wfs1a (119773836): wolfamin [K14020]
wfs1b (119796526): wolfamin [K14020]
selenos (119797672): selenoprotein S [K14025]
sel1l (119788684): SEL1 protein [K14026]
herpud1 (119776173): homocysteine-responsive endoplasmic reticulum-resident ubiquitin-like domain member 1 protein [K14027]
man1b1a (119771995): endoplasmic reticulum mannosyl-oligosaccharide 1,2-alpha-mannosidase [K23741; EC 3.2.1.209]
man1b1b (119789284): mannosidase, alpha, class 1B, member 1b [K23741; EC 3.2.1.209]
ubxn1 (119784506): UBX domain-containing protein 1/4 [K24348]
ubxn4 (119789320): UBX domain-containing protein 1/4 [K24348]
ubxn2a (119784173): UBX domain-containing protein 2A [K24349]
ostc (119776121): oligosaccharyltransferase complex subunit OSTC [K26501]
tmem258 (119778812): transmembrane protein 258 [K26502]
krtcap2 (119786693): dolichyl-diphosphooligosaccharide--protein glycosyltransferase subunit KCP2 [K28202]

Name of this pathway: Protein processing in endoplasmic reticulum - Cyprinodon tularosa (White Sands pupfish)
KEGG pathway ctul04141
Class: Genetic Information Processing > Folding, sorting and degradation
